Organism: Oriolus oriolus. Proteins placed by automatic annotation (unreviewed entries).

Member: aminocarboxymuconate-semialdehyde decarboxylase (EC 4.1.1.45). Genes: Acmsd (ORIORI_R04925, A0A7L1PHS6)
  (2Z,4Z)-2-amino-3-carboxymuconate 6-semialdehyde + H(+) = 2-aminomuconate 6-semialdehyde + CO2 [RHEA:16557]

Pathway: quinolate metabolism (secondary metabolite metabolism) in Oriolus oriolus.
